Clusters of the STRING functional association network
Organism: Oryctolagus cuniculus
Each line gives the genes, then the name.

FAM98B, KHNYN, ATXN3, C2orf49, HNRNPDL, FAM98A, DHX57, NUFIP2, G1TGM4_RABIT, C17H14orf166, ATXN2, SLFNL1, G1TZF8_RABIT, G1U1J2_RABIT, BPIFC, ITPR1, LSM12-2, RDM1, MRVI1, ITPR3, RTRAF, ITPR2, ATXN2L, LSM12 -> Mixed, incl. tRNA-splicing ligase complex, and Protein Lsm12-like
FAM98B, C2orf49, HNRNPDL, FAM98A, DHX57, NUFIP2, C17H14orf166, SLFNL1, BPIFC, RTRAF, LSM12 -> tRNA-splicing ligase complex, and Schlafen family
FAM98B, C2orf49, C17H14orf166, SLFNL1, BPIFC, RTRAF -> tRNA-splicing ligase complex
HNRNPDL, FAM98A, DHX57, NUFIP2, LSM12 -> Mixed, incl. Protein of unknown function (DUF2465), and Protein Lsm12-like
ATXN3, ATXN2, ITPR1, MRVI1, ITPR3, ITPR2, ATXN2L -> Inositol 1,4,5-trisphosphate receptor, and LsmAD domain
UBAP2, G3BP2, LARP1B, CLUH, ZC3H10, G1TEW3_RABIT, G1TYC6_RABIT, ZCCHC13, G1U118_RABIT, PRRC2B, ENSOCUP00000034563, UBAP2L, ENSOCUP00000036385, CAPRIN1, ENSOCUP00000045820, LOC100353286 -> Mixed, incl. Ras GTPase-activating protein-binding protein, and Caprin
UBAP2, G3BP2, G1TEW3_RABIT, G1TYC6_RABIT, G1U118_RABIT, PRRC2B, UBAP2L, ENSOCUP00000036385, CAPRIN1, ENSOCUP00000045820, LOC100353286 -> Ras GTPase-activating protein-binding protein, and Caprin
G3BP2, PRRC2B, UBAP2L, CAPRIN1, LOC100353286 -> Ras GTPase-activating protein-binding protein, and Caprin
LOC100352509, G1SKF0_RABIT, LLPH, NOP16, CCDC59, G1TFS5_RABIT, ZNF75D, ZNF296, LOC100356732, RBIS, ZNF415, ENSOCUP00000027550, ENSOCUP00000035261, LOC103348429, LOC127483200, ENSOCUP00000047309 -> Mixed, incl. Ribosomal biogenesis factor, and Fyv7/TAP26
LOC100352509, G1SKF0_RABIT, LLPH, NOP16, G1TFS5_RABIT, RBIS, ENSOCUP00000027550, ENSOCUP00000035261, LOC103348429, LOC127483200, ENSOCUP00000047309 -> Mixed, incl. Ribosomal biogenesis factor, and Intermembrane space protein MIX23
LLPH, NOP16, G1TFS5_RABIT, ENSOCUP00000027550, LOC127483200, ENSOCUP00000047309 -> Mixed, incl. Fyv7/TAP26, and BCP1 family
ABCB8, HCFC1R1, E4F1, FLYWCH1, NOL8 -> Mixed, incl. FLYWCH-type zinc finger-containing protein 1/2, and Mitochondrial ATP-gated potassium channel complex
NDUFS4, NDUFA2, NDUFC1, NDUFB6, NDUFS3, NDUFB11, NDUFAB1, PWWP3B, NDUFA7, NDUFV2, LOC100353147, NDUFB3, NDUFS1, NDUFS2, NDUFA6, G1TB54_RABIT, NDUFB5, G1TID7_RABIT, NDUFA9, NDUFB9, G1TRC8_RABIT, NDUFS5, NDUFA3, G1U3P6_RABIT, NDUFB2, G1U530_RABIT, G1U7A6_RABIT, G1U9N7_RABIT, ND1, ND2, COX1, COX3, ND3, ND4L, ND4, ND5, ND6, CYTB, NDUFB4, ALG8-2, ENSOCUP00000029680, NDUFA5, LOC100344827, NDUFA8, ENSOCUP00000034387, ENSOCUP00000034987, ENSOCUP00000036373, NDUFA12, NDUFS6, ENSOCUP00000040595, NDUFA10, NDUFB1, NDUFB8, LOC100342236, ENSOCUP00000046732, ENSOCUP00000049195, ENSOCUP00000049519 -> NADH dehydrogenase complex
NDUFS4, NDUFA2, NDUFC1, NDUFB6, NDUFS3, NDUFB11, NDUFAB1, PWWP3B, NDUFA7, NDUFV2, LOC100353147, NDUFB3, NDUFS1, NDUFS2, NDUFA6, G1TB54_RABIT, NDUFB5, NDUFA9, NDUFB9, G1TRC8_RABIT, NDUFS5, NDUFA3, G1U3P6_RABIT, G1U530_RABIT, G1U7A6_RABIT, G1U9N7_RABIT, ND1, ND2, COX1, COX3, ND3, ND4L, ND4, ND5, ND6, CYTB, NDUFB4, ALG8-2, NDUFA5, LOC100344827, NDUFA8, ENSOCUP00000034987, ENSOCUP00000036373, NDUFA12, NDUFS6, NDUFA10, NDUFB1, NDUFB8, LOC100342236, ENSOCUP00000046732, ENSOCUP00000049519 -> NADH dehydrogenase complex
NDUFS4, NDUFA2, NDUFC1, NDUFB6, NDUFS3, NDUFB11, NDUFAB1, PWWP3B, NDUFA7, NDUFV2, LOC100353147, NDUFB3, NDUFS1, NDUFS2, NDUFA6, G1TB54_RABIT, NDUFB5, NDUFA9, NDUFB9, NDUFS5, NDUFA3, G1U3P6_RABIT, G1U530_RABIT, G1U7A6_RABIT, G1U9N7_RABIT, ND1, ND2, COX1, COX3, ND3, ND4L, ND4, ND5, ND6, CYTB, NDUFB4, ALG8-2, NDUFA5, NDUFA8, ENSOCUP00000036373, NDUFA12, NDUFS6, NDUFA10, NDUFB8, LOC100342236, ENSOCUP00000049519 -> NADH dehydrogenase complex
NDUFS4, NDUFA2, NDUFC1, NDUFB6, NDUFS3, NDUFB11, NDUFAB1, NDUFA7, NDUFV2, LOC100353147, NDUFB3, NDUFS2, NDUFA6, G1TB54_RABIT, NDUFB5, NDUFA9, NDUFB9, NDUFS5, NDUFA3, G1U3P6_RABIT, G1U530_RABIT, G1U7A6_RABIT, G1U9N7_RABIT, NDUFB4, ALG8-2, NDUFA5, NDUFA8, ENSOCUP00000036373, NDUFA12, NDUFS6, NDUFA10, NDUFB8 -> NADH dehydrogenase complex
NDUFS4, NDUFA2, NDUFC1, NDUFB6, NDUFS3, NDUFB11, NDUFAB1, NDUFA7, NDUFV2, NDUFB3, NDUFS2, NDUFA6, NDUFB5, NDUFA9, NDUFB9, NDUFS5, NDUFA3, G1U3P6_RABIT, G1U7A6_RABIT, G1U9N7_RABIT, NDUFB4, ALG8-2, NDUFA8, NDUFA12, NDUFS6, NDUFA10, NDUFB8 -> NADH dehydrogenase complex
NDUFS4, NDUFA2, NDUFB6, NDUFS3, NDUFB11, NDUFAB1, NDUFA7, NDUFV2, NDUFB3, NDUFS2, NDUFA6, NDUFA9, NDUFB9, NDUFS5, G1U3P6_RABIT, G1U7A6_RABIT, G1U9N7_RABIT, ALG8-2, NDUFA8, NDUFA12, NDUFS6, NDUFA10 -> NADH dehydrogenase complex
NDUFS4, NDUFB6, NDUFS3, NDUFB11, NDUFAB1, NDUFA7, NDUFV2, NDUFB3, NDUFS2, NDUFA6, NDUFA9, NDUFB9, NDUFS5, G1U3P6_RABIT, G1U7A6_RABIT, NDUFA8, NDUFA12 -> NADH dehydrogenase complex
NDUFB11, NDUFAB1, NDUFA7, NDUFA6, NDUFA9, NDUFB9, NDUFA12 -> Mixed, incl. Complex 1 protein (LYR family), and NmrA-like family
NDUFS4, NDUFV2, NDUFB3, NDUFS2, G1U7A6_RABIT, NDUFA8 -> Mixed, incl. Oxygen sensor activity, and CHCH domain
NDUFS1, ND1, ND2, COX1, COX3, ND3, ND4, ND5, ND6, CYTB -> Ubiquinone, and 2Fe-2S iron-sulfur cluster binding domain
NDUFS1, ND2, ND3, ND4, ND6 -> Ubiquinone
COX4I1, G1SHW0_RABIT, LOC100347143, G1ST47_RABIT, LOC100337966, TRIR, LOC100340645, COX6A1, COX7A1, UQCRQ, COX5B, COX8A, LOC100354303, G1THP1_RABIT, LOC100358239, COX6C, G1TRE0_RABIT, G1TSL2_RABIT, C1orf198, COX5A, G1U000_RABIT, COX4I2, G1U2N6_RABIT, COX2, PMPCB, U3KMU6_RABIT, LOC108175479, ENSOCUP00000030885, ENSOCUP00000031111, ENSOCUP00000033598, ENSOCUP00000034590, LOC100358208, ENSOCUP00000040142, ENSOCUP00000040948, ENSOCUP00000041842, ENSOCUP00000042702, ENSOCUP00000043244, ENSOCUP00000043928, ENSOCUP00000044678, ENSOCUP00000045168, UQCRC1, ENSOCUP00000048071, ENSOCUP00000048766, ENSOCUP00000048792, LOC108178067, ENSOCUP00000049848 -> Cytochrome complex
COX4I1, G1SHW0_RABIT, LOC100347143, G1ST47_RABIT, LOC100337966, TRIR, LOC100340645, COX6A1, COX7A1, UQCRQ, COX5B, COX8A, LOC100354303, G1THP1_RABIT, COX6C, G1TSL2_RABIT, C1orf198, COX5A, COX4I2, G1U2N6_RABIT, COX2, U3KMU6_RABIT, LOC108175479, ENSOCUP00000030885, ENSOCUP00000031111, ENSOCUP00000033598, ENSOCUP00000034590, LOC100358208, ENSOCUP00000040142, ENSOCUP00000041842, ENSOCUP00000043244, ENSOCUP00000043928, ENSOCUP00000044678, ENSOCUP00000045168, UQCRC1, ENSOCUP00000048071, ENSOCUP00000048766, ENSOCUP00000048792, LOC108178067, ENSOCUP00000049848 -> Cytochrome complex
COX4I1, G1SHW0_RABIT, LOC100347143, G1ST47_RABIT, LOC100337966, LOC100340645, COX6A1, COX7A1, UQCRQ, COX5B, COX8A, LOC100354303, G1THP1_RABIT, COX6C, C1orf198, COX5A, COX4I2, G1U2N6_RABIT, COX2, U3KMU6_RABIT, LOC108175479, ENSOCUP00000030885, ENSOCUP00000031111, ENSOCUP00000033598, ENSOCUP00000034590, LOC100358208, ENSOCUP00000040142, ENSOCUP00000041842, ENSOCUP00000043244, ENSOCUP00000044678, ENSOCUP00000045168, UQCRC1, ENSOCUP00000048071, ENSOCUP00000048792, LOC108178067, ENSOCUP00000049848 -> Cytochrome complex
COX4I1, G1SHW0_RABIT, LOC100347143, LOC100337966, LOC100340645, COX7A1, UQCRQ, COX5B, LOC100354303, C1orf198, COX5A, G1U2N6_RABIT, COX2, U3KMU6_RABIT, LOC108175479, ENSOCUP00000030885, ENSOCUP00000031111, ENSOCUP00000033598, ENSOCUP00000034590, LOC100358208, ENSOCUP00000040142, ENSOCUP00000041842, ENSOCUP00000043244, ENSOCUP00000044678, UQCRC1, ENSOCUP00000048792, ENSOCUP00000049848 -> Cytochrome complex
COX4I1, G1SHW0_RABIT, LOC100347143, LOC100337966, COX7A1, UQCRQ, COX5B, C1orf198, COX5A, G1U2N6_RABIT, COX2, U3KMU6_RABIT, LOC108175479, ENSOCUP00000031111, ENSOCUP00000034590, LOC100358208, ENSOCUP00000040142, ENSOCUP00000043244, UQCRC1, ENSOCUP00000048792, ENSOCUP00000049848 -> Respiratory chain complex III, and Mitochondrial electron transport, cytochrome c to oxygen
COX4I1, LOC100347143, LOC100337966, COX7A1, UQCRQ, COX5B, COX5A, G1U2N6_RABIT, COX2, U3KMU6_RABIT, ENSOCUP00000034590, UQCRC1, ENSOCUP00000048792 -> Respiratory chain complex III, and Cytochrome-c oxidase activity
COX4I1, COX5B, COX5A, COX2, ENSOCUP00000048792 -> Mixed, incl. Cytochrome c oxidase subunit IV, and Cytochrome oxidase c subunit VIb
LOC100337966, UQCRQ, G1U2N6_RABIT, U3KMU6_RABIT, UQCRC1 -> Mitochondrial electron transport, ubiquinol to cytochrome c
G1SHW0_RABIT, C1orf198, ENSOCUP00000031111, LOC100358208, ENSOCUP00000043244, ENSOCUP00000049848 -> Respiratory chain complex III, and Mitochondrial processing peptidase complex
LOC100340645, LOC100354303, ENSOCUP00000030885, ENSOCUP00000033598, ENSOCUP00000041842 -> Mixed, incl. Cytochrome oxidase c subunit VIb, and Cytochrome c oxidase subunit VIIc
G1ST47_RABIT, COX6A1, COX8A, COX4I2, ENSOCUP00000048071, LOC108178067 -> Mixed, incl. Cytochrome c oxidase, subunit VIa, conserved site, and Cytochrome c oxidase subunit IV
G1SDJ3_RABIT, ATP5F1E, ATP5F1A, ATP5F1C, ATP5F1B, ATP5PB, ATP5MC2, ATP5MC3, G1T9N2_RABIT, ATP5MC1, G1TDC0_RABIT, G1TGR8_RABIT, LOC100359144, LOC100346096, LOC108178113, C17orf80, ATP8, ATP6, ATP5MG, LOC100343693, ATP5O, ENSOCUP00000028784, ENSOCUP00000028818, ENSOCUP00000029788, LOC100344154, ENSOCUP00000034365, ENSOCUP00000040004, ATP5J2, ENSOCUP00000041813, ENSOCUP00000042344, ENSOCUP00000043145, LOC100346750, ENSOCUP00000044540, ENSOCUP00000047944, LOC100344154-2, ENSOCUP00000048525, ENSOCUP00000048863, LOC100350526, ATP5MK -> Proton-transporting ATP synthase complex
G1SDJ3_RABIT, ATP5F1E, ATP5F1A, ATP5F1C, ATP5F1B, ATP5PB, ATP5MC2, ATP5MC3, G1T9N2_RABIT, ATP5MC1, G1TDC0_RABIT, G1TGR8_RABIT, LOC100359144, LOC100346096, LOC108178113, ATP8, ATP6, ATP5MG, LOC100343693, ATP5O, ENSOCUP00000028784, ENSOCUP00000029788, LOC100344154, ENSOCUP00000034365, ATP5J2, ENSOCUP00000041813, ENSOCUP00000042344, ENSOCUP00000043145, LOC100346750, ENSOCUP00000047944, LOC100344154-2, ENSOCUP00000048525, ENSOCUP00000048863, LOC100350526 -> Proton-transporting ATP synthase complex
ATP5F1E, ATP5F1A, ATP5F1C, ATP5F1B, ATP5PB, ATP5MC2, ATP5MC3, G1T9N2_RABIT, ATP5MC1, G1TGR8_RABIT, LOC100359144, LOC100346096, LOC108178113, ATP8, ATP6, ATP5MG, LOC100343693, ATP5O, ENSOCUP00000029788, LOC100344154, ATP5J2, ENSOCUP00000041813, ENSOCUP00000043145, LOC100346750, LOC100344154-2, ENSOCUP00000048525, ENSOCUP00000048863, LOC100350526 -> Formation of ATP by chemiosmotic coupling
ATP5F1E, ATP5F1A, ATP5F1C, ATP5F1B, ATP5PB, ATP5MC2, ATP5MC3, G1T9N2_RABIT, ATP5MC1, LOC100359144, LOC100346096, LOC108178113, ATP8, ATP6, ATP5MG, ATP5O, ENSOCUP00000029788, LOC100344154, ATP5J2, ENSOCUP00000041813, LOC100344154-2, ENSOCUP00000048525, LOC100350526 -> Formation of ATP by chemiosmotic coupling
ATP5F1E, ATP5F1A, ATP5F1C, ATP5F1B, ATP5PB, ATP5MC2, ATP5MC3, G1T9N2_RABIT, ATP5MC1, LOC100346096, ATP8, ATP6, ATP5MG, ATP5O, ATP5J2 -> Formation of ATP by chemiosmotic coupling
ATP5F1E, ATP5F1A, ATP5F1C, ATP5F1B, ATP5PB, ATP5MC2, ATP5MC3, G1T9N2_RABIT, ATP5MC1, ATP5O -> Proton-transporting ATP synthase complex, catalytic core F(1), and ATP synthase, F0 complex, subunit C, DCCD-binding site
